A KEGG organism pathway
Organism: Schlesneria sp. DSM 10557 (Prokaryotes > Bacteria > Planctomycetota > Schlesneria)
The steps and any description are KEGG's general ones. This genome's genes are matched to them by orthology.
Only part of this genome's gene assignments is listed here.

## Reactions
Enzyme N6-(dihydrolipoyl)lysine => Enzyme N6-(lipoyl)lysine. Enzyme N6-(dihydrolipoyl)lysine + NAD+ <=> Enzyme N6-(lipoyl)lysine + NADH + H+ (R07618, EC 1.8.1.4). Catalysed by dihydrolipoyl dehydrogenase: lpdA (QJS52_09275), lpdA (QJS52_22700).
(S)-Methylmalonate semialdehyde => Methylmalonate. (S)-Methylmalonate semialdehyde + NAD+ + H2O <=> Methylmalonate + NADH + H+ (R03869, EC 1.2.1.3). Catalysed by aldehyde dehydrogenase (NAD+): QJS52_08500, QJS52_13080.

This pathway is Valine, leucine and isoleucine degradation - Schlesneria sp. DSM 10557.
KEGG pathway schl00280
Class: Metabolism > Amino acid metabolism
